Pathway: Carbapenem biosynthesis - Mesorhizobium huakuii
KEGG pathway mhua00332
Organism: Mesorhizobium huakuii (Prokaryotes > Bacteria > Alphaproteobacteria > Mesorhizobium)
Derived from the reference map by orthology, which does not show that the pathway is active here.
Class: Metabolism > Biosynthesis of other secondary metabolites

## Reactions
- L-Glutamate => L-Glutamyl 5-phosphate. ATP + L-Glutamate <=> ADP + L-Glutamyl 5-phosphate (R00239, EC 2.7.2.11). Catalysed by glutamate 5-kinase: MCHK_5317.
- L-Glutamyl 5-phosphate => L-Glutamate 5-semialdehyde. L-Glutamate 5-semialdehyde + Orthophosphate + NADP+ <=> L-Glutamyl 5-phosphate + NADPH + H+ (R03313, EC 1.2.1.41). Catalysed by glutamate-5-semialdehyde dehydrogenase: MCHK_5316.
